Riboflavin/FAD biosynthesis in Anthocerotibacter panamensis C109

Genome GCF_018389385.1 (Cyanobacteriota); 7 of 12 orthologous groups present.

- ribA, GTP cyclohydrolase II (COG0807; EC 3.5.4.25): IL331_RS12750 (WP_218079766.1, 554 aa)
- RibD1, Diaminohydroxyphosphoribosylaminopyrimidine deaminase (COG0117; EC 3.5.4.26): IL331_RS01200 (WP_218081331.1, 151 aa)
- RibD2, 5-amino-6-(5-phosphoribosylamino)uracil reductase (COG1985; EC 1.1.1.193): IL331_RS01205 (WP_218081332.1, 232 aa), IL331_RS03855 (WP_218081815.1, 232 aa)
- RibB, 3,4-dihydroxy-2-butanone 4-phosphate synthase (COG0108; EC 4.1.99.12): IL331_RS12750 (WP_218079766.1, 554 aa)
- RibE, 6,7-dimethyl-8-ribityllumazine synthase (COG0054; EC 2.5.1.78): IL331_RS17090 (WP_218080568.1, 179 aa)
- RibC, Riboflavin synthase (COG0307; EC 2.5.1.9): IL331_RS06830 (WP_218082363.1, 212 aa)
- RibF1, FAD synthase (COG0196; EC 2.7.7.2): IL331_RS12365 (WP_218079694.1, 299 aa)
Not found in this genome: gch3 (COG2429), ArfB (COG1402), RibCA (COG1731), RifK (COG1339), RibL (COG0615)
